Folate biosynthesis - Planococcus antarcticus
KEGG pathway pana00790
Organism: Planococcus antarcticus (Prokaryotes > Bacteria > Bacilli > Planococcus)
Genes are placed on KEGG's reference pathway by orthology. The organism may not use every step.
Class: Metabolism > Metabolism of cofactors and vitamins

Tetrahydrofolate biosynthesis, GTP => THF (module M00126, complete in this genome)
(1) GTP => Formamidopyrimidine nucleoside triphosphate. GTP + H2O <=> Formamidopyrimidine nucleoside triphosphate (R00428, EC 3.5.4.16). Catalysed by GTP cyclohydrolase IA: BBH88_10240; GTP cyclohydrolase IB: BBH88_04080.
(2) Formamidopyrimidine nucleoside triphosphate => 2,5-Diaminopyrimidine nucleoside triphosphate. Formamidopyrimidine nucleoside triphosphate + H2O <=> 2,5-Diaminopyrimidine nucleoside triphosphate + Formate (R05046, EC 3.5.4.16). Catalysed by GTP cyclohydrolase IA: BBH88_10240; GTP cyclohydrolase IB: BBH88_04080.
(3) 2,5-Diaminopyrimidine nucleoside triphosphate <=> 2,5-Diamino-6-(5'-triphosphoryl-3',4'-trihydroxy-2'-oxopentyl)-amino-4-oxopyrimidine (R05048, EC 3.5.4.16). Catalysed by GTP cyclohydrolase IA: BBH88_10240; GTP cyclohydrolase IB: BBH88_04080.
(4) 2,5-Diamino-6-(5'-triphosphoryl-3',4'-trihydroxy-2'-oxopentyl)-amino-4-oxopyrimidine => 7,8-Dihydroneopterin 3'-triphosphate. 7,8-Dihydroneopterin 3'-triphosphate + H2O <=> 2,5-Diamino-6-(5'-triphosphoryl-3',4'-trihydroxy-2'-oxopentyl)-amino-4-oxopyrimidine (R04639, EC 3.5.4.16). Catalysed by GTP cyclohydrolase IA: BBH88_10240; GTP cyclohydrolase IB: BBH88_04080.
(5) 7,8-Dihydroneopterin 3'-triphosphate => Dihydroneopterin phosphate. Reaction R04638. No gene is listed for this step.
(6) Dihydroneopterin phosphate => 7,8-Dihydroneopterin. Reaction R04621. No gene is listed for this step.
- Alternative to steps 5-6: 7,8-Dihydroneopterin 3'-triphosphate => 7,8-Dihydroneopterin. 7,8-Dihydroneopterin 3'-triphosphate + 3 H2O <=> 7,8-Dihydroneopterin + 3 Orthophosphate (R04620, EC 3.1.3.1). Catalysed by alkaline phosphatase: BBH88_03515.
(7) 7,8-Dihydroneopterin => 6-(Hydroxymethyl)-7,8-dihydropterin. 7,8-Dihydroneopterin <=> Glycolaldehyde + 6-(Hydroxymethyl)-7,8-dihydropterin (R03504, EC 4.1.2.25). Catalysed by 7,8-dihydroneopterin aldolase/epimerase/oxygenase: BBH88_02705.
(8) 6-(Hydroxymethyl)-7,8-dihydropterin => 6-Hydroxymethyl-7,8-dihydropterin diphosphate. ATP + 6-(Hydroxymethyl)-7,8-dihydropterin <=> AMP + 6-Hydroxymethyl-7,8-dihydropterin diphosphate (R03503, EC 2.7.6.3). Catalysed by 2-amino-4-hydroxy-6-hydroxymethyldihydropteridine diphosphokinase: BBH88_02700.
(9) From the product of step 7: 6-(Hydroxymethyl)-7,8-dihydropterin => Dihydropteroate. 6-(Hydroxymethyl)-7,8-dihydropterin + 4-Aminobenzoate <=> Dihydropteroate + H2O (R03066, EC 2.5.1.15). Catalysed by dihydropteroate synthase: BBH88_02710.
(10) From the product of step 8: 6-Hydroxymethyl-7,8-dihydropterin diphosphate => Dihydropteroate. 6-Hydroxymethyl-7,8-dihydropterin diphosphate + 4-Aminobenzoate <=> Diphosphate + Dihydropteroate (R03067, EC 2.5.1.15). Catalysed by dihydropteroate synthase: BBH88_02710.
(11) Dihydropteroate => Dihydrofolate. ATP + Dihydropteroate + L-Glutamate <=> ADP + Orthophosphate + Dihydrofolate (R02237, EC 6.3.2.12, 6.3.2.17). Catalysed by dihydrofolate synthase / folylpolyglutamate synthase: BBH88_13970.
(12) Dihydrofolate <=> Tetrahydrofolate. Tetrahydrofolate + NAD+ <=> Dihydrofolate + NADH + H+ (R00936, EC 1.5.1.3). Catalysed by dihydrofolate reductase: BBH88_10850. Alternatively: Tetrahydrofolate + NADP+ <=> Dihydrofolate + NADPH + H+ (R00939, EC 1.5.1.3). Catalysed by dihydrofolate reductase: BBH88_10850.

PreQ1 biosynthesis, GTP => 7-Aminomethyl-7-deazaguanine (module M00988, complete in this genome)
(1) GTP => Formamidopyrimidine nucleoside triphosphate. Reaction R00428 (BBH88_10240, BBH88_04080), as in step 1 of module M00126.
(2) Formamidopyrimidine nucleoside triphosphate => 2,5-Diaminopyrimidine nucleoside triphosphate. Reaction R05046 (BBH88_10240, BBH88_04080), as in step 2 of module M00126.
(3) 2,5-Diaminopyrimidine nucleoside triphosphate => 2,5-Diamino-6-(5'-triphosphoryl-3',4'-trihydroxy-2'-oxopentyl)-amino-4-oxopyrimidine. Reaction R05048 (BBH88_10240, BBH88_04080), as in step 3 of module M00126.
(4) 2,5-Diamino-6-(5'-triphosphoryl-3',4'-trihydroxy-2'-oxopentyl)-amino-4-oxopyrimidine => 7,8-Dihydroneopterin 3'-triphosphate. Reaction R04639 (BBH88_10240, BBH88_04080), as in step 4 of module M00126.
(5) 7,8-Dihydroneopterin 3'-triphosphate => 6-Carboxy-5,6,7,8-tetrahydropterin. 7,8-Dihydroneopterin 3'-triphosphate + H2O <=> 6-Carboxy-5,6,7,8-tetrahydropterin + Acetaldehyde + Triphosphate (R09959, EC 4.1.2.50). Catalysed by 6-pyruvoyltetrahydropterin/6-carboxytetrahydropterin synthase: BBH88_14435.
(6) 6-Carboxy-5,6,7,8-tetrahydropterin => 7-Carboxy-7-carbaguanine. 6-Carboxy-5,6,7,8-tetrahydropterin <=> 7-Carboxy-7-carbaguanine + Ammonia (R10002, EC 4.3.99.3). Catalysed by 7-carboxy-7-deazaguanine synthase: BBH88_14440.
(7) 7-Carboxy-7-carbaguanine => 7-Cyano-7-carbaguanine. 2 ATP + Ammonia + 7-Carboxy-7-carbaguanine <=> 2 AMP + 2 Diphosphate + 7-Cyano-7-carbaguanine (R09978, EC 6.3.4.20). Catalysed by 7-cyano-7-deazaguanine synthase: BBH88_14430.
(8) 7-Cyano-7-carbaguanine => 7-Aminomethyl-7-carbaguanine. 7-Aminomethyl-7-carbaguanine + 2 NADP+ <=> 7-Cyano-7-carbaguanine + 2 NADPH + 2 H+ (R07605, EC 1.7.1.13). Catalysed by 7-cyano-7-deazaguanine reductase: BBH88_01620.

Further reactions
- GTP => 2,5-Diamino-6-(5-phospho-D-ribosylamino)pyrimidin-4(3H)-one. GTP + 4 H2O <=> Formate + 2,5-Diamino-6-(5-phospho-D-ribosylamino)pyrimidin-4(3H)-one + 2 Orthophosphate (R00425, EC 3.5.4.25). Catalysed by GTP cyclohydrolase II: BBH88_01470.
- 7,8-Dihydroneopterin 3'-triphosphate => 6-Pyruvoyltetrahydropterin. 7,8-Dihydroneopterin 3'-triphosphate <=> 6-Pyruvoyltetrahydropterin + Triphosphate (R04286, EC 4.2.3.12). Catalysed by 6-pyruvoyltetrahydropterin/6-carboxytetrahydropterin synthase: BBH88_14435.
- GTP => (8S)-3',8-Cyclo-7,8-dihydroguanosine 5'-triphosphate. GTP + S-Adenosyl-L-methionine + Reduced acceptor <=> (8S)-3',8-Cyclo-7,8-dihydroguanosine 5'-triphosphate + 5'-Deoxyadenosine + L-Methionine + Acceptor (R09394, EC 4.1.99.22). Catalysed by GTP 3',8-cyclase: BBH88_10035, BBH88_11775.
- (8S)-3',8-Cyclo-7,8-dihydroguanosine 5'-triphosphate => Precursor Z. (8S)-3',8-Cyclo-7,8-dihydroguanosine 5'-triphosphate + H2O <=> Precursor Z + Diphosphate (R11372, EC 4.6.1.17). Catalysed by cyclic pyranopterin monophosphate synthase: BBH88_05060.
- 7,8-Dihydroneopterin => 7,8-Dihydroxanthopterin. 7,8-Dihydroneopterin + Oxygen <=> 7,8-Dihydroxanthopterin + Formate + Glycolaldehyde (R11037, EC 1.13.11.81). Catalysed by 7,8-dihydroneopterin aldolase/epimerase/oxygenase: BBH88_02705.
- 7,8-Dihydroneopterin <=> 7,8-Dihydromonapterin (R11073, EC 5.1.99.8). Catalysed by 7,8-dihydroneopterin aldolase/epimerase/oxygenase: BBH88_02705.
- Dihydrofolate <=> Folate. Dihydrofolate + NAD+ <=> Folate + NADH + H+ (R02235, EC 1.5.1.3). Catalysed by dihydrofolate reductase: BBH88_10850.
- Folate => Tetrahydrofolate. Tetrahydrofolate + 2 NAD+ <=> Folate + 2 NADH + 2 H+ (R00937, EC 1.5.1.3). Catalysed by dihydrofolate reductase: BBH88_10850.
- Tetrahydrofolate <=> THF-L-glutamate. ATP + Tetrahydrofolate + L-Glutamate <=> ADP + Orthophosphate + THF-L-glutamate (R00942, EC 6.3.2.17). Catalysed by dihydrofolate synthase / folylpolyglutamate synthase: BBH88_13970.
- Folate => Tetrahydrofolate. Tetrahydrofolate + 2 NADP+ <=> Folate + 2 NADPH + 2 H+ (R00940, EC 1.5.1.3). Catalysed by dihydrofolate reductase: BBH88_10850.
- Dihydrofolate <=> Folate. Dihydrofolate + NADP+ <=> Folate + NADPH + H+ (R02236, EC 1.5.1.3). Catalysed by dihydrofolate reductase: BBH88_10850.
- 7,8-Dihydrobiopterin => Tetrahydrobiopterin. Tetrahydrobiopterin + NADP+ <=> 7,8-Dihydrobiopterin + NADPH + H+ (R11765, EC 1.5.1.3). Catalysed by dihydrofolate reductase: BBH88_10850.
- Chorismate => 4-Amino-4-deoxychorismate. Chorismate + L-Glutamine <=> 4-Amino-4-deoxychorismate + L-Glutamate (R01716, EC 2.6.1.85). Catalysed by para-aminobenzoate synthetase component II: BBH88_04200; para-aminobenzoate synthetase / 4-amino-4-deoxychorismate lyase: BBH88_04205.
- 4-Amino-4-deoxychorismate => 4-Aminobenzoate. 4-Amino-4-deoxychorismate <=> 4-Aminobenzoate + Pyruvate (R05553, EC 4.1.3.38). Catalysed by para-aminobenzoate synthetase / 4-amino-4-deoxychorismate lyase: BBH88_04205.
- THF-polyglutamate <=> THF-polyglutamate. ATP + THF-polyglutamate(n) + L-Glutamate <=> ADP + Orthophosphate + THF-polyglutamate(n+1) (R04241, EC 6.3.2.17). Catalysed by dihydrofolate synthase / folylpolyglutamate synthase: BBH88_13970.

Compounds on the reference map, across all species
GTP; Tetrahydrofolate; 5-Phospho-alpha-D-ribose 1-diphosphate; 4-Hydroxybenzoate; Chorismate; Glycolaldehyde; Dihydrobiopterin; Tetrahydrobiopterin; Dihydrofolate; Folate; 4-Aminobenzoate; Sepiapterin; Dihydropteroate; 5,6,7,8-Tetrahydromethanopterin; 6-(Hydroxymethyl)-7,8-dihydropterin; 2,5-Diamino-6-(5-phospho-D-ribosylamino)pyrimidin-4(3H)-one; Pyrimidodiazepine; 7,8-Dihydrobiopterin; THF-polyglutamate; 6-Pyruvoyltetrahydropterin; 6-Lactoyl-5,6,7,8-tetrahydropterin; 6-Hydroxymethyl-7,8-dihydropterin diphosphate; 7,8-Dihydroneopterin; 7,8-Dihydroneopterin 3'-triphosphate; Formamidopyrimidine nucleoside triphosphate; 2,5-Diaminopyrimidine nucleoside triphosphate; Molybdopterin; Dihydroneopterin phosphate; Neopterin; 7,8-Dihydromethanopterin; 2,5-Diamino-6-(5'-triphosphoryl-3',4'-trihydroxy-2'-oxopentyl)-amino-4-oxopyrimidine; Biopterin; THF-L-glutamate; 4-Amino-4-deoxychorismate; 4a-Hydroxytetrahydrobiopterin; 7-Cyano-7-carbaguanine; 7-Aminomethyl-7-carbaguanine; Molybdoenzyme molybdenum cofactor; Precursor Z; Tetrahydrosarcinapterin; Adenylated molybdopterin; Guanylyl molybdenum cofactor; 6-Carboxy-5,6,7,8-tetrahydropterin; 7-Carboxy-7-carbaguanine; L-threo-Tetrahydrobiopterin; 4-(beta-D-Ribofuranosyl)aniline 5'-phosphate; N-[(7,8-Dihydropterin-6-yl)methyl]-4-(beta-D-ribofuranosyl)aniline 5'-phosphate; 7,8-Dihydroneopterin 2'-phosphate; 7,8-Dihydroneopterin 2',3'-cyclic phosphate; 5,6,7,8-Tetrahydromonapterin; 7,8-Dihydromonapterin; 7,8-Dihydroxanthopterin; 7,8-Dihydromonapterin 3'-triphosphate; 4-(beta-D-Ribofuranosyl)phenol 5'-phosphate; (8S)-3',8-Cyclo-7,8-dihydroguanosine 5'-triphosphate; Cytidylyl molybdenum cofactor; Thio-molybdenum cofactor; 6-(1'-Hydroxy-2'-oxopropyl)-tetrahydropterin

Modules complete in this genome
- Tetrahydrofolate biosynthesis, GTP => THF (M00126)
- Molybdenum cofactor biosynthesis, GTP => molybdenum cofactor (M00880)
- PreQ1 biosynthesis, GTP => 7-Aminomethyl-7-deazaguanine (M00988)

Related pathways
- Purine metabolism; Benzoate degradation; Phenylalanine, tyrosine and tryptophan biosynthesis; One carbon pool by folate; Methane metabolism
